Oropetium_20150105_17902 targets
Oropetium thomaeum, PlantRegMap

Method: promoter scan with the factor's binding motif, no further support

Genes with the motif in their promoter (241):
Oropetium_20150105_00052, Oropetium_20150105_00124, Oropetium_20150105_00327, Oropetium_20150105_00681, Oropetium_20150105_00979, Oropetium_20150105_01115, Oropetium_20150105_01387, Oropetium_20150105_01608, Oropetium_20150105_01700, Oropetium_20150105_01970, Oropetium_20150105_02183, Oropetium_20150105_02501, Oropetium_20150105_02814, Oropetium_20150105_03168, Oropetium_20150105_03176, Oropetium_20150105_03182, Oropetium_20150105_03214, Oropetium_20150105_03234, Oropetium_20150105_03240, Oropetium_20150105_03281, Oropetium_20150105_03411, Oropetium_20150105_03469, Oropetium_20150105_03675, Oropetium_20150105_03769, Oropetium_20150105_03830,
Oropetium_20150105_03981, Oropetium_20150105_04011, Oropetium_20150105_04247, Oropetium_20150105_04318, Oropetium_20150105_04347, Oropetium_20150105_04391, Oropetium_20150105_04393, Oropetium_20150105_04730, Oropetium_20150105_04770, Oropetium_20150105_05363, Oropetium_20150105_05366, Oropetium_20150105_05575, Oropetium_20150105_05712, Oropetium_20150105_05774, Oropetium_20150105_05907, Oropetium_20150105_05956, Oropetium_20150105_05999, Oropetium_20150105_06030, Oropetium_20150105_06080, Oropetium_20150105_06081, Oropetium_20150105_06407, Oropetium_20150105_06452, Oropetium_20150105_06473, Oropetium_20150105_06663, Oropetium_20150105_06734,
Oropetium_20150105_06740, Oropetium_20150105_06894, Oropetium_20150105_07158, Oropetium_20150105_07201, Oropetium_20150105_07292, Oropetium_20150105_07484, Oropetium_20150105_07621, Oropetium_20150105_07647, Oropetium_20150105_07762, Oropetium_20150105_07771, Oropetium_20150105_07831, Oropetium_20150105_07918, Oropetium_20150105_07926, Oropetium_20150105_07927, Oropetium_20150105_08151, Oropetium_20150105_08170, Oropetium_20150105_08233, Oropetium_20150105_08419, Oropetium_20150105_08511, Oropetium_20150105_08579, Oropetium_20150105_08629, Oropetium_20150105_08723, Oropetium_20150105_08732, Oropetium_20150105_08798, Oropetium_20150105_08806,
Oropetium_20150105_08920, Oropetium_20150105_09109, Oropetium_20150105_09132, Oropetium_20150105_09142, Oropetium_20150105_09257, Oropetium_20150105_09321, Oropetium_20150105_09547, Oropetium_20150105_09684, Oropetium_20150105_09763, Oropetium_20150105_09764, Oropetium_20150105_09765, Oropetium_20150105_10076, Oropetium_20150105_10676, Oropetium_20150105_10783, Oropetium_20150105_10878, Oropetium_20150105_11220, Oropetium_20150105_11307, Oropetium_20150105_11763, Oropetium_20150105_11777, Oropetium_20150105_11786, Oropetium_20150105_11820, Oropetium_20150105_11920, Oropetium_20150105_11960, Oropetium_20150105_11995, Oropetium_20150105_12082,
Oropetium_20150105_12247, Oropetium_20150105_12524, Oropetium_20150105_12564, Oropetium_20150105_12777, Oropetium_20150105_12808, Oropetium_20150105_12933, Oropetium_20150105_13182, Oropetium_20150105_13277, Oropetium_20150105_13395, Oropetium_20150105_13435, Oropetium_20150105_13527, Oropetium_20150105_13528, Oropetium_20150105_13529, Oropetium_20150105_13555, Oropetium_20150105_13609, Oropetium_20150105_13618, Oropetium_20150105_13654, Oropetium_20150105_13659, Oropetium_20150105_13717, Oropetium_20150105_14119, Oropetium_20150105_14150, Oropetium_20150105_14151, Oropetium_20150105_14300, Oropetium_20150105_14301, Oropetium_20150105_14623,
Oropetium_20150105_14683, Oropetium_20150105_14691, Oropetium_20150105_15046, Oropetium_20150105_15192, Oropetium_20150105_15490, Oropetium_20150105_15533, Oropetium_20150105_15617, Oropetium_20150105_15650, Oropetium_20150105_15749, Oropetium_20150105_15765, Oropetium_20150105_15836, Oropetium_20150105_15888, Oropetium_20150105_16168, Oropetium_20150105_16197, Oropetium_20150105_16354, Oropetium_20150105_16375, Oropetium_20150105_16428, Oropetium_20150105_16539, Oropetium_20150105_16865, Oropetium_20150105_16866, Oropetium_20150105_16898, Oropetium_20150105_16917, Oropetium_20150105_17033, Oropetium_20150105_17044, Oropetium_20150105_17067,
Oropetium_20150105_17077, Oropetium_20150105_17195, Oropetium_20150105_17325, Oropetium_20150105_17551, Oropetium_20150105_17582, Oropetium_20150105_17757, Oropetium_20150105_18146, Oropetium_20150105_18150, Oropetium_20150105_18164, Oropetium_20150105_18172, Oropetium_20150105_18360, Oropetium_20150105_18452, Oropetium_20150105_18483, Oropetium_20150105_18526, Oropetium_20150105_18607, Oropetium_20150105_18667, Oropetium_20150105_18691, Oropetium_20150105_18698, Oropetium_20150105_18859, Oropetium_20150105_19381, Oropetium_20150105_19445, Oropetium_20150105_19564, Oropetium_20150105_19891, Oropetium_20150105_19898, Oropetium_20150105_19942,
Oropetium_20150105_19943, Oropetium_20150105_20114, Oropetium_20150105_20265, Oropetium_20150105_20440, Oropetium_20150105_20546, Oropetium_20150105_20564, Oropetium_20150105_20668, Oropetium_20150105_20898, Oropetium_20150105_21052, Oropetium_20150105_21086, Oropetium_20150105_21231, Oropetium_20150105_21408, Oropetium_20150105_21568, Oropetium_20150105_21605, Oropetium_20150105_21753, Oropetium_20150105_21812, Oropetium_20150105_21901, Oropetium_20150105_21912, Oropetium_20150105_21970, Oropetium_20150105_22134, Oropetium_20150105_22347, Oropetium_20150105_22348, Oropetium_20150105_22561, Oropetium_20150105_22562, Oropetium_20150105_22580,
Oropetium_20150105_22947, Oropetium_20150105_22973, Oropetium_20150105_23091, Oropetium_20150105_23153, Oropetium_20150105_23358, Oropetium_20150105_23926, Oropetium_20150105_24062, Oropetium_20150105_24135, Oropetium_20150105_24174, Oropetium_20150105_24187, Oropetium_20150105_24188, Oropetium_20150105_24227, Oropetium_20150105_24330, Oropetium_20150105_24459, Oropetium_20150105_24642, Oropetium_20150105_24679, Oropetium_20150105_24681, Oropetium_20150105_24812, Oropetium_20150105_25142, Oropetium_20150105_25495, Oropetium_20150105_25640, Oropetium_20150105_25665, Oropetium_20150105_25816, Oropetium_20150105_25819, Oropetium_20150105_25957,
Oropetium_20150105_26003, Oropetium_20150105_26401, Oropetium_20150105_26677, Oropetium_20150105_26682, Oropetium_20150105_26787, Oropetium_20150105_26879, Oropetium_20150105_26920, Oropetium_20150105_27430, Oropetium_20150105_27581, Oropetium_20150105_27723, Oropetium_20150105_27724, Oropetium_20150105_27727, Oropetium_20150105_27808, Oropetium_20150105_27928, Oropetium_20150105_28123, Oropetium_20150105_28329
